One subsystem of EMBL GEMs Mobilicoccus pelagius NBRC 104925, a genome-scale metabolic model of Mobilicoccus pelagius NBRC 104925: 16 reactions and 26 genes.
The model file names no subsystems; reactions are grouped by the subsystem or pathway that their identifiers have in BiGG, VMH, KEGG or MetaCyc, so a group may be only a fragment of its pathway.

reaction | equation | compartment | EC | gene rule | PMID
Cytochrome oxidase bd (ubiquinol-8: 2 protons) | 2 H+ [cytosol] + 0.5 O2 [cytosol] + Ubiquinol-8 [cytosol] => H2O [cytosol] + Ubiquinone-8 [cytosol] + 2 H+ [extracellular space] | several | - | WP_009483697.1 and WP_009483698.1 and WP_009483701.1 and WP_009483702.1 | -
Glucose dehydrogenase (ubiquinone-8 as acceptor) (periplasm) | Ubiquinone-8 [cytosol] + D-Glucose [periplasm] + H2O [periplasm] => Ubiquinol-8 [cytosol] + D-Gluconate [periplasm] + H+ [periplasm] | several | - | - | -
L-Lactate dehydrogenase (ubiquinone) | L-Lactate + Ubiquinone-8 => Pyruvate + Ubiquinol-8 | cytosol | 1.1.2.3 | WP_009481222.1 and WP_083841698.1 and WP_083841699.1 | -
Pyruvate oxidase | H2O + Pyruvate + Ubiquinone-8 => Acetate + CO2 + Ubiquinol-8 | cytosol | - | WP_009480843.1 | -
NADPH Quinone Reductase (Ubiquinone-8) | H+ + NADPH + Ubiquinone-8 => NADP+ + Ubiquinol-8 | cytosol | - | WP_009760554.1 | -
NAD transhydrogenase | NAD+ + NADPH => NADH + NADP+ | cytosol | 1.6.1.3 | WP_009481803.1 and WP_009481804.1 | -
Nitrate reductase (Ubiquinol-8) | 2 H+ [cytosol] + Nitrate [cytosol] + Ubiquinol-8 [cytosol] => H2O [cytosol] + Nitrite [cytosol] + Ubiquinone-8 [cytosol] + 2 H+ [extracellular space] | several | - | WP_009483729.1 and WP_009483730.1 and WP_009483731.1 and WP_009483732.1 | -
QRr | H+ + NADPH + Ubiquinone => NADP+ + Ubiquinol | cytosol | - | WP_009483757.1 | -
NAD(P) transhydrogenase | NADH [cytosol] + NADP+ [cytosol] + 2 H+ [extracellular space] => 2 H+ [cytosol] + NAD+ [cytosol] + NADPH [cytosol] | several | 1.6.1.1 | WP_009481803.1 and WP_009481804.1 | -
NAD(P) transhydrogenase (periplasm) | NADH [cytosol] + NADP+ [cytosol] + 2 H+ [periplasm] => 2 H+ [cytosol] + NAD+ [cytosol] + NADPH [cytosol] | several | 1.6.1.1 | WP_009481803.1 and WP_009481804.1 | -
Thioredoxin reductase (NADPH) | H+ + NADPH + Oxidized thioredoxin => NADP+ + Reduced thioredoxin | cytosol | 1.8.1.9 | WP_009482282.1 or WP_009482406.1 or WP_083841820.1 | -
Thiosulfate Dehydrogenase Demethylmenaquinol 8  periplasm | 2-Demethylmenaquinol 8 [cytosol] + 2 H+ [periplasm] + Thiosulfate [periplasm] => 2-Demethylmenaquinone 8 [cytosol] + 2 H+ [cytosol] + Hydrogen sulfide [periplasm] + Sulfite [periplasm] | several | - | - | -
CYO1a | 2 H+ [cytosol] + 2 Ferricytochrome c [cytosol] + Ubiquinol [cytosol] => 2 H+ [extracellular space] + 2 Ferrocytochrome c C42H53FeN8O6S2 [cytosol] + Ubiquinone [cytosol] | several | - | WP_009483340.1 and WP_009483341.1 and WP_009483342.1 | -
CYO1b | 0.5 O2 + 2 Ferrocytochrome c C42H53FeN8O6S2 => H2O + 2 Ferricytochrome c | cytosol | - | WP_009482989.1 and WP_009483339.1 and WP_009483346.1 and WP_009483347.1 | -
L-Lactate dehydrogenase (menaquinone) | L-Lactate + Menaquinone 8 => Menaquinol 8 + Pyruvate | cytosol | 1.1.2.3 | WP_009481222.1 and WP_083841698.1 and WP_083841699.1 | -
Nitrate reductase (Menaquinol-8) | 2 H+ [cytosol] + Menaquinol 8 [cytosol] + Nitrate [cytosol] => H2O [cytosol] + Menaquinone 8 [cytosol] + Nitrite [cytosol] + 2 H+ [extracellular space] | several | - | WP_009483729.1 and WP_009483730.1 and WP_009483731.1 and WP_009483732.1 | -

Genes: WP_009483340.1, WP_009483341.1, WP_009483342.1, WP_009482989.1, WP_009483339.1, WP_009483346.1, WP_009483347.1, WP_009483697.1, WP_009483698.1, WP_009483701.1, WP_009483702.1, WP_009481222.1, WP_083841698.1, WP_083841699.1, WP_009760554.1, WP_009481803.1, WP_009481804.1, WP_009483729.1, WP_009483730.1, WP_009483731.1, WP_009483732.1, WP_009480843.1, WP_009483757.1, WP_009482282.1, WP_009482406.1, WP_083841820.1

Subsystem: Oxidative Phosphorylation